Organism: Tarenaya hassleriana
Source: MapMan bin assignment (PLAZA 5.0)

Genes assigned to this bin (4):
THA.LOC104803680, THA.LOC104813691, THA.LOC104820887, THA.LOC104821177

MapMan bin: Cell wall organisation > hemicellulose > xylan > biosynthesis > glucuronosyltransferase activities > glucuronosyltransferase (GUX)
Identifier: 21.2.2.1.2.1
Parent bin: Cell wall organisation > hemicellulose > xylan > biosynthesis > glucuronosyltransferase activities
